AMP biosynthesis via salvage pathway in Faecalibacterium prausnitzii

Class: Purine metabolism. Proteins placed by automatic annotation (unreviewed entries).

Sub-pathway: AMP from ADP
Step 1 of 1: adenylate kinase (EC 2.7.4.3). Genes: adk (FPPS064S07_00335, A0A564T5Y2)
  AMP + ATP = 2 ADP [RHEA:12973]
